# DNA damage response > nucleotide excision repair (NER) > global genome nucleotide excision repair (GG-NER) > UV-damaged DNA-binding protein (UV-DDB) heterodimer > ubiquitination complex adapter component DDB1

Organism: Acer truncatum
Source: MapMan bin assignment (PLAZA 5.0)

Genes assigned to this bin (4):
- Atru.chr10.947
- Atru.chr10.953
- Atru.chr10.954
- Atru.chr10.957

Identifier: 14.6.1.3.1
Parent bin: DNA damage response > nucleotide excision repair (NER) > global genome nucleotide excision repair (GG-NER) > UV-damaged DNA-binding protein (UV-DDB) heterodimer
